Fe-Mo cofactor biosynthesis in Spirosoma linguale DSM 74

Class: Cofactor biosynthesis. Proteins placed by automatic annotation (unreviewed entries).

Other members. Genes: Slin_0897 (D2QI63)
